A KEGG organism pathway
Organism: Caretta caretta (Loggerhead turtle) (Eukaryotes > Animals > Reptiles > Testudines)
Derived from the reference map by orthology, which does not show that the pathway is active here.

Interactions and regulation (reference wiring, genes placed by orthology):
* Key: -> activation, -| inhibition, => induced expression, =| repressed expression, --- binding, -+- dissociation, ..> indirect effect, -/- lost interaction, ... state change.
* Leukotriene B4/8(S)-HETE -> PPARA (phosphorylation)
* 9-cis-Retinoic acid -> RXRA/RXRB/RXRG (phosphorylation)
* the complex of PPARA + RXRA/RXRB/RXRG => HMGCS1/HMGCS2; APOA1; APOA2; APOC3; APOA5; PLTP; ME3/ME1; SCD5/125639482 [SCD]/125639806 [SCD]; 125639128 [FADS2]; CYP7A1; CYP8B1; NR1H3; DBI; FABP1; SLC27A4/SLC27A1; LPL; ACSL1 group (ACSL1, ACSL5, ACSL6, ACSL3, ACSL4, ACSBG2, ACSBG1); EHHADH; ACAA1; SCP2; ACOX1/ACOX3/ACOX2; CPT1C/CPT1A/CPT1B; CPT2/125636850 [CPT2]; ACADM; ANGPTL4
* the complex of PPARD + RXRA/RXRB/RXRG => CPT1C/CPT1A/CPT1B; ACADL; LPL; ACOX1/ACOX3/ACOX2; ANGPTL4; ILK; PDPK1; UBC/UBB
* 9(S)-HODE/13(S)-HODE -> PPARG (phosphorylation)
* the complex of PPARG + RXRA/RXRB/RXRG => SCD5/125639482 [SCD]/125639806 [SCD]; NR1H3; CYP27A1; SLC27A4/SLC27A1; CD36; LPL; 125623167 [OLR1]; ACSL1 group; CPT1C/CPT1A/CPT1B; ANGPTL4; PLIN1/PLIN2; ADIPOQ; SORBS1; 125633984 [MMP1]; PCK2/PCK1; 125636785 [AQP7]; GK

Genes:
* ME3 (125632876): NADP-dependent malic enzyme, mitochondrial [K00029; EC 1.1.1.40]
* ME1 (125634417): NADP-dependent malic enzyme isoform X1 [K00029; EC 1.1.1.40]
* ACOX1 (125621078): peroxisomal acyl-coenzyme A oxidase 1 isoform X1 [K00232; EC 1.3.3.6]
* ACOX3 (125636202): peroxisomal acyl-coenzyme A oxidase 3 isoform X1 [K00232; EC 1.3.3.6]
* ACADM (125641249): medium-chain specific acyl-CoA dehydrogenase, mitochondrial [K00249; EC 1.3.8.7]
* ACADL (125644892): long-chain specific acyl-CoA dehydrogenase, mitochondrial isoform X1 [K00255; EC 1.3.8.8]
* CYP27A1 (125644577): sterol 26-hydroxylase, mitochondrial isoform X1 [K00488; EC 1.14.15.15]
* CYP7A1 (125631059): cytochrome P450 7A1 [K00489; EC 1.14.14.23]
* SCD5 (125635763): stearoyl-CoA desaturase 5 [K00507; EC 1.14.19.1]
* 125639482: acyl-CoA desaturase-like isoform X1 [K00507; EC 1.14.19.1]
* 125639806: acyl-CoA desaturase-like [K00507; EC 1.14.19.1]
* GK (125642338): glycerol kinase isoform X1 [K00864; EC 2.7.1.30]
* LPL (125637305): lipoprotein lipase [K01059; EC 3.1.1.34]
* 125633984: interstitial collagenase-like [K01388; EC 3.4.24.7]
* PCK2 (125622247): phosphoenolpyruvate carboxykinase [GTP], mitochondrial [K01596; EC 4.1.1.32]
* PCK1 (125622385): phosphoenolpyruvate carboxykinase, cytosolic [GTP] [K01596; EC 4.1.1.32]
* HMGCS1 (125637332): hydroxymethylglutaryl-CoA synthase, cytoplasmic isoform X1 [K01641; EC 2.3.3.10]
* HMGCS2 (125641134): hydroxymethylglutaryl-CoA synthase, mitochondrial isoform X1 [K01641; EC 2.3.3.10]
* ACSL1 (125635799): long-chain-fatty-acid--CoA ligase 1 isoform X1 [K01897; EC 6.2.1.3]
* ACSL5 (125639968): long-chain-fatty-acid--CoA ligase 5 isoform X1 [K01897; EC 6.2.1.3]
* ACSL6 (125641207): long-chain-fatty-acid--CoA ligase 6 isoform X1 [K01897; EC 6.2.1.3]
* ACSL3 (125642286): fatty acid CoA ligase Acsl3 [K01897; EC 6.2.1.3]
* ACSL4 (125643170): long-chain-fatty-acid--CoA ligase 4 isoform X1 [K01897; EC 6.2.1.3]
* PPARD (125625017): peroxisome proliferator-activated receptor delta [K04504]
* SORBS1 (125639403): sorbin and SH3 domain-containing protein 1 isoform X1 [K06086]
* CD36 (125630481): platelet glycoprotein 4 [K06259]
* ILK (125638817): integrin-linked protein kinase isoform X1 [K06272; EC 2.7.11.1]
* PDPK1 (125643573): 3-phosphoinositide-dependent protein kinase 1 isoform X1 [K06276; EC 2.7.11.1]
* PPARA (125624194): LOW QUALITY PROTEIN: peroxisome proliferator-activated receptor alpha [K07294]
* ADIPOQ (125642932): adiponectin isoform X1 [K07296]
* CYP8B1 (125630813): 5-beta-cholestane-3-alpha,7-alpha-diol 12-alpha-hydroxylase [K07431; EC 1.14.14.139]
* ACAA1 (125631185): 3-ketoacyl-CoA thiolase, peroxisomal [K07513; EC 2.3.1.16]
* EHHADH (125642408): peroxisomal bifunctional enzyme isoform X1 [K07514; EC 4.2.1.17, 1.1.1.35, 5.3.3.8]
* RXRA (125623575): retinoic acid receptor RXR-alpha isoform X1 [K08524]
* RXRB (125621182): retinoic acid receptor RXR-beta [K08525]
* RXRG (125641597): retinoic acid receptor RXR-gamma isoform X1 [K08526]
* PPARG (125640259): peroxisome proliferator-activated receptor gamma [K08530]
* NR1H3 (125637541): oxysterols receptor LXR-alpha isoform X1 [K08536]
* SLC27A4 (125623494): solute carrier family 27 (fatty acid transporter), member 1/4 [K08745; EC 6.2.1.-]
* SLC27A1 (125627682): solute carrier family 27 (fatty acid transporter), member 1/4 [K08745; EC 6.2.1.-]
* SLC27A5 (125627939): bile acyl-CoA synthetase [K08746; EC 6.2.1.-, 6.2.1.3]
* SLC27A2 (125644189): very long-chain acyl-CoA synthetase [K08746; EC 6.2.1.-, 6.2.1.3]
* SLC27A6 (125637348): solute carrier family 27 (fatty acid transporter), member 6 [K08749]
* FABP1 (125636294): fatty acid-binding protein 1, liver [K08750]
* FABP2 (125635671): fatty acid-binding protein 2, intestinal [K08751]
* 125632600: fatty acid-binding protein 5, epidermal [K08754]
* FABP6 (125641692): fatty acid-binding protein 6, ileal (gastrotropin) [K08755]
* FABP7 (125634216): fatty acid-binding protein 7, brain [K08756]
* APOA1 (125625314): apolipoprotein A-I [K08757]
* APOA2 (125626050): apolipoprotein A-II [K08758]
* APOC3 (125625376): apolipoprotein C-III [K08759]
* PLTP (125622414): phospholipid transfer protein [K08761]
* DBI (125644740): diazepam-binding inhibitor (GABA receptor modulator, acyl-CoA-binding protein) [K08762]
* 125623167: oxidized low-density lipoprotein receptor 1-like [K08763]
* SCP2 (125640986): sterol carrier protein 2 [K08764; EC 2.3.1.176]
* CPT1C (125628259): carnitine O-palmitoyltransferase 1, brain isoform isoform X1 [K08765; EC 2.3.1.21]
* CPT1A (125639165): carnitine O-palmitoyltransferase 1, liver isoform isoform X1 [K08765; EC 2.3.1.21]
* 125636850: carnitine O-palmitoyltransferase 2, mitochondrial-like [K08766; EC 2.3.1.21]
* CPT2 (125641836): carnitine O-palmitoyltransferase 2, mitochondrial [K08766; EC 2.3.1.21]
* ANGPTL4 (125627238): angiopoietin-related protein 4 [K08767]
* PLIN1 (125643568): perilipin-1 [K08768]
* UBC (125622779): polyubiquitin-C isoform X1 [K08770]
* UBB (125623960): polyubiquitin-B isoform X1 [K08770]
* 125636785: aquaporin-7 [K08771]
* APOA5 (125625380): apolipoprotein A-V [K09025]
* ACOX2 (125640597): peroxisomal acyl-coenzyme A oxidase 2 isoform X1 [K10214; EC 1.17.99.3]
* 125639128: acyl-CoA 6-desaturase-like [K10226; EC 1.14.19.3]
* ACSBG2 (125627260): long-chain-fatty-acid--CoA ligase ACSBG2 [K15013; EC 6.2.1.3]
* ACSBG1 (125643594): long-chain-fatty-acid--CoA ligase ACSBG1 isoform X1 [K15013; EC 6.2.1.3]
* PLIN2 (125636444): perilipin-2 isoform X1 [K17284]
* CPT1B (125623329): carnitine O-palmitoyltransferase 1, muscle isoform [K19523; EC 2.3.1.21]

This pathway is PPAR signaling pathway - Caretta caretta (Loggerhead turtle).
KEGG pathway ccay03320
Class: Organismal Systems > Endocrine system
